Virion - Herpesvirus - Penaeus monodon (black tiger shrimp)
KEGG pathway pmoo03266
Organism: Penaeus monodon (black tiger shrimp) (Eukaryotes > Animals > other Arthropods > Crustaceans)
Genes are placed on KEGG's reference pathway by orthology. The organism may not use every step.
Class: Genetic Information Processing > Information processing in viruses

[Genes]
  Ide (119581155): insulin-degrading enzyme-like isoform X1 [K01408; EC 3.4.24.56]
  Lerp (119575413): LOW QUALITY PROTEIN: cation-independent mannose-6-phosphate receptor-like [K06564]
